Pathway: Ascorbate and aldarate metabolism - Paracoccus suum
KEGG pathway pars00053
Organism: Paracoccus suum (Prokaryotes > Bacteria > Alphaproteobacteria > Paracoccus)
Projected from a reference pathway through KEGG orthologs, so not all of it need apply to this organism.
Only part of this genome's gene assignments is listed here.
Class: Metabolism > Carbohydrate metabolism

## Reactions
- UDP-glucose => UDP-glucuronate. UDP-glucose + H2O + 2 NAD+ <=> UDP-glucuronate + 2 NADH + 2 H+ (R00286, EC 1.1.1.22). Catalysed by UDPglucose 6-dehydrogenase: DRW48_04535.
- D-Glucuronolactone <=> D-Glucarate. D-Glucuronolactone + NAD+ + 2 H2O <=> D-Glucarate + NADH + H+ (R02957, EC 1.2.1.3). Catalysed by aldehyde dehydrogenase (NAD+): DRW48_03860, DRW48_04350, DRW48_07405.
- 2,5-Dioxopentanoate <=> 2-Oxoglutarate. 2,5-Dioxopentanoate + NADP+ + H2O <=> 2-Oxoglutarate + NADPH + H+ (R00264, EC 1.2.1.26, 1.2.1.3). Catalysed by aldehyde dehydrogenase (NAD+): DRW48_03860, DRW48_04350, DRW48_07405; 2,5-dioxopentanoate dehydrogenase: DRW48_01985.
